Murein Biosynthesis in Nocardioides jensenii JCM 1364 NBRC 14755
Subsystem of EMBL GEMs Nocardioides jensenii JCM 1364 NBRC 14755, a genome-scale metabolic model of Nocardioides jensenii JCM 1364 NBRC 14755. It holds 3 reactions and 4 genes.
The model file names no subsystems; reactions are grouped by the subsystem or pathway that their identifiers have in BiGG, VMH, KEGG or MetaCyc, so a group may be only a fragment of its pathway.

1. Murein polymerizing transglycosylase (MPTG)
   2 Undecaprenyl-diphospho-N-acetylmuramoyl-(N-acetylglucosamine)-L-ala-D-glu-meso-2,6-diaminopimeloyl-D-ala-D-ala [cytosol] => 2 H+ [cytosol] + 2 Undecaprenyl diphosphate [cytosol] + Two linked disacharide pentapeptide murein units (uncrosslinked, middle of chain) [periplasm]
   Genes: WP_067430175.1 or WP_067431235.1

2. Murein crosslinking transpeptidase 1A:(A2pm->D-ala) (periplasm) (MCTP1App)
   Two linked disacharide pentapeptide murein units (uncrosslinked, middle of chain) => D-Alanine + Two disacharide linked murein units, pentapeptide crosslinked tetrapeptide (A2pm->D-ala) (middle of chain)  (periplasm)
   Genes: WP_067430175.1 or WP_067441878.1

3. Murein D,D-carboxypeptidase (murein5px4p) (periplasm) (MDDCP1pp), EC 3.4.16.4
   H2O + Two disacharide linked murein units, pentapeptide crosslinked tetrapeptide (A2pm->D-ala) (middle of chain) => D-Alanine + Two disacharide linked murein units, tetrapeptide corsslinked tetrapeptide (A2pm->D-ala) (middle of chain)  (periplasm)
   Genes: WP_082748804.1